# Ribosome - Anaerococcus prevotii
KEGG pathway apr03010
Organism: Anaerococcus prevotii (Prokaryotes > Bacteria > other Bacillota > Anaerococcus)
Genes are placed on KEGG's reference pathway by orthology. The organism may not use every step.
Class: Genetic Information Processing > Translation

Genes
  Apre_R0001: 16S ribosomal RNA [K01977]
  Apre_R0005: 16S ribosomal RNA [K01977]
  Apre_R0031: 16S ribosomal RNA [K01977]
  Apre_R0060: 16S ribosomal RNA [K01977]
  Apre_R0002: 23S ribosomal RNA [K01980]
  Apre_R0007: 23S ribosomal RNA [K01980]
  Apre_R0033: 23S ribosomal RNA [K01980]
  Apre_R0058: 23S ribosomal RNA [K01980]
  Apre_R0003: 5S ribosomal RNA [K01985]
  Apre_R0008: 5S ribosomal RNA [K01985]
  Apre_R0009: 5S ribosomal RNA [K01985]
  Apre_R0057: 5S ribosomal RNA [K01985]
  Apre_1019: hydroxymethylbutenyl pyrophosphate reductase [K02945]
  Apre_0957: ribosomal protein S2 [K02967]
  Apre_1568: ribosomal protein S3 [K02982]
  Apre_1548: ribosomal protein S4 [K02986]
  Apre_1557: ribosomal protein S5 [K02988]
  Apre_0483: ribosomal protein S6 [K02990]
  Apre_0458: ribosomal protein S7 [K02992]
  Apre_1560: ribosomal protein S8 [K02994]
  Apre_1394: ribosomal protein S9 [K02996]
  Apre_1575: ribosomal protein S10 [K02946]
  Apre_1549: ribosomal protein S11 [K02948]
  Apre_0457: ribosomal protein S12 [K02950]
  Apre_1550: ribosomal protein S13 [K02952]
  Apre_1561: ribosomal protein S14 [K02954]
  Apre_0614: ribosomal protein S15 [K02956]
  Apre_1303: ribosomal protein S16 [K02959]
  Apre_1565: ribosomal protein S17 [K02961]
  Apre_0485: ribosomal protein S18 [K02963]
  Apre_1570: ribosomal protein S19 [K02965]
  Apre_1184: ribosomal protein S20 [K02968]
  Apre_1162: ribosomal protein S21 [K02970]
  Apre_1146: ribosomal protein L1 [K02863]
  Apre_1571: ribosomal protein L2 [K02886]
  Apre_1574: ribosomal protein L3 [K02906]
  Apre_1573: ribosomal protein L4/L1e [K02926]
  Apre_1562: ribosomal protein L5 [K02931]
  Apre_1559: ribosomal protein L6 [K02933]
  Apre_0534: ribosomal protein L9 [K02939]
  Apre_1145: ribosomal protein L10 [K02864]
  Apre_1147: ribosomal protein L11 [K02867]
  Apre_1144: ribosomal protein L7/L12 [K02935]
  Apre_1395: ribosomal protein L13 [K02871]
  Apre_1564: ribosomal protein L14 [K02874]
  Apre_1555: ribosomal protein L15 [K02876]
  Apre_1567: ribosomal protein L16 [K02878]
  Apre_1546: ribosomal protein L17 [K02879]
  Apre_1558: ribosomal protein L18 [K02881]
  Apre_1299: ribosomal protein L19 [K02884]
  Apre_1342: ribosomal protein L20 [K02887]
  Apre_0926: ribosomal protein L21 [K02888]
  Apre_1569: ribosomal protein L22 [K02890]
  Apre_1572: Ribosomal protein L25/L23 [K02892]
  Apre_1563: ribosomal protein L24 [K02895]
  Apre_1129: ribosomal 5S rRNA E-loop binding protein Ctc/L25/TL5 [K02897]
  Apre_0928: ribosomal protein L27 [K02899]
  Apre_0670: ribosomal protein L28 [K02902]
  Apre_1566: ribosomal protein L29 [K02904]
  Apre_1556: ribosomal protein L30 [K02907]
  Apre_0751: ribosomal protein L31 [K02909]
  Apre_0656: ribosomal protein L32 [K02911]
  Apre_1150: ribosomal protein L33 [K02913]
  Apre_1739: ribosomal protein L34 [K02914]
  Apre_1343: ribosomal protein L35 [K02916]
  Apre_1551: ribosomal protein L36 [K02919]
